Protein biosynthesis > ribosome biogenesis > rRNA biosynthesis > ITS2 rRNA removal > polynucleotide kinase (GRC3)
Chara braunii, MapMan bin assignment (PLAZA 5.0)

Identifier: 17.1.1.9.2
Parent bin: Protein biosynthesis > ribosome biogenesis > rRNA biosynthesis > ITS2 rRNA removal

Genes assigned to this bin (1):
- CBR_g8796
